One subsystem of EMBL GEMs Derxia lacustris HL 12, a genome-scale metabolic model of Derxia lacustris HL 12: 22 reactions and 26 genes.
The model file names no subsystems; reactions are grouped by the subsystem or pathway that their identifiers have in BiGG, VMH, KEGG or MetaCyc, so a group may be only a fragment of its pathway.

- D-Erythrose 4-phosphate + H2O + Phosphoenolpyruvate => 2-Dehydro-3-deoxy-D-arabino-heptonate 7-phosphate + Phosphate in the cytosol. 3-deoxy-D-arabino-heptulosonate 7-phosphate synthetase (EC 2.5.1.54), encoded by WP_085316987.1.
- 2-Dehydro-3-deoxy-D-arabino-heptonate 7-phosphate => 3-Dehydroquinate + Phosphate in the cytosol. 3-dehydroquinate synthase (EC 4.2.3.4), encoded by WP_085317042.1.
- 3-Dehydroquinate => 3-Dehydroshikimate + H2O in the cytosol. 3-dehydroquinate dehydratase, irreversible (EC 4.2.1.10), encoded by WP_085315362.1.
- 3-Dehydroshikimate + H+ + NADPH <=> NADP+ + Shikimate in the cytosol. Shikimate dehydrogenase (EC 1.1.1.282), encoded by WP_085315108.1 or WP_085315381.1 or WP_085317223.1.
- ATP + Shikimate => ADP + H+ + Shikimate 5-phosphate in the cytosol. Shikimate kinase (EC 2.7.1.71), encoded by WP_085317041.1 or WP_085317042.1 or WP_085318409.1.
- Phosphoenolpyruvate + Shikimate 5-phosphate <=> 5-O-(1-Carboxyvinyl)-3-phosphoshikimate + Phosphate in the cytosol. 3-phosphoshikimate 1-carboxyvinyltransferase (EC 2.5.1.19), encoded by WP_085315598.1.
- 5-O-(1-Carboxyvinyl)-3-phosphoshikimate => Chorismate + Phosphate in the cytosol. Chorismate synthase (EC 4.2.3.5), encoded by WP_085316458.1.
- Chorismate + L-Glutamine => Anthranilate + L-Glutamate + H+ + Pyruvate in the cytosol. Anthranilate synthase (EC 4.1.3.27), encoded by WP_085317844.1 and WP_085317845.1.
- Anthranilate + 5-Phospho-alpha-D-ribose 1-diphosphate => Diphosphate + N-(5-Phospho-D-ribosyl)anthranilate in the cytosol. Anthranilate phosphoribosyltransferase (EC 2.4.2.18), encoded by WP_085317846.1.
- N-(5-Phospho-D-ribosyl)anthranilate => 1-(2-Carboxyphenylamino)-1-deoxy-D-ribulose 5-phosphate in the cytosol. Phosphoribosylanthranilate isomerase (irreversible) (EC 5.3.1.24), encoded by WP_085316449.1.
- 1-(2-Carboxyphenylamino)-1-deoxy-D-ribulose 5-phosphate + H+ => C'-(3-Indolyl)-glycerol 3-phosphate + CO2 + H2O in the cytosol. Indole-3-glycerol-phosphate synthase (EC 4.1.1.48), encoded by WP_085317859.1.
- C'-(3-Indolyl)-glycerol 3-phosphate + L-Serine => Glyceraldehyde 3-phosphate + H2O + L-Tryptophan in the cytosol. Tryptophan synthase (indoleglycerol phosphate) (EC 4.2.1.20), encoded by WP_085316447.1 and WP_085316448.1.
- C'-(3-Indolyl)-glycerol 3-phosphate => Glyceraldehyde 3-phosphate + Indole in the cytosol. Tryptophan synthase (indoleglycerol phosphate) (EC 4.2.1.20), encoded by WP_085316447.1.
- Indole + L-Serine => H2O + L-Tryptophan in the cytosol. Tryptophan synthase (indole) (EC 4.2.1.20), encoded by WP_085316448.1.
- 2-Oxoglutarate + L-Phenylalanine <=> L-Glutamate + Phenylpyruvate in the cytosol. Phenylalanine transaminase (EC 2.6.1.9), encoded by WP_085314946.1 or WP_085315071.1 or WP_085315271.1 or WP_085315339.1 or WP_085315597.1 or WP_085316531.1 or WP_085317950.1.
- 2-Oxoglutarate + L-Tyrosine <=> 3-(4-Hydroxyphenyl)pyruvate + L-Glutamate in the cytosol. Tyrosine transaminase (EC 2.6.1.1, 2.6.1.5, 2.6.1.57), encoded by WP_085314946.1 or WP_085315071.1 or WP_085315597.1 or WP_085316531.1 or WP_085317950.1.
- CoA + Phenylpyruvate + Ferredoxin (oxidized form 4:2) <=> CO2 + H+ + Phenylacetyl-CoA + Ferredoxin (reduced form 4:2) in the cytosol. Indolepyruvate ferredoxin oxidoreductase (phenylpyvurate), no gene assigned.
- Chorismate => Prephenate in the cytosol. Chorismate mutase (EC 5.4.99.5), encoded by WP_085315595.1.
- NAD+ + Prephenate => 3-(4-Hydroxyphenyl)pyruvate + CO2 + NADH in the cytosol. Prephenate dehydrogenase (EC 1.3.1.12), encoded by WP_085315598.1.
- H+ + Prephenate => CO2 + H2O + Phenylpyruvate in the cytosol. Prephenate dehydratase (EC 4.2.1.91), encoded by WP_085315595.1.
- NAD+ + Quinate <=> 3-Dehydroquinate + 2 H+ + NADH in the cytosol. Quinate dehydrogenase (EC 1.1.1.282), encoded by WP_085315381.1.
- H+ + Indolepyruvate <=> CO2 + Indole 3 acetaldehyde in the cytosol. Indole 3 pyruvate decarboxylase (EC 4.1.1.74), encoded by WP_085316810.1.

Subsystem: Tyrosine, Tryptophan, and Phenylalanine Metabolism